One subsystem of 106648.100 (emmamglass/ProbioticsAndWomensHealth), a genome-scale metabolic model of Acinetobacter bereziniae: 4 reactions and 8 genes.
The model file names no subsystems; reactions are grouped by the subsystem or pathway that their identifiers have in BiGG, VMH, KEGG or MetaCyc, so a group may be only a fragment of its pathway.
The model names genes by KEGG entries, such as vei:Veis_0353. These are probably homologs, not this organism's own genes.

1. Acrylamidase, EC 3.5.1.4
   Acrylamide + H2O -> Acrylate + NH3  (cytosol)
   Genes: vei:Veis_0353 or aber:BSR55_08045 or lagg:B0E33_10030 or aber:BSR55_11775

2. NIT2 (NITRILASE 2), EC 3.5.5.1
   NH3 + PACT -> Benzyl cyanide + 2 H2O + H+  (cytosol)
   Genes: amc:MADE_1001325

3. rxn03798, EC 2.8.3.1
   Acetate + Lactoyl-CoA <-> Acetyl-CoA + L-Lactate  (cytosol)
   Genes: aber:BSR55_01215

4. rxn03704, EC 1.13.11.2
   3-Vinylcatechol + O2 -> 2-Hydroxy-6-oxoocta-2,4,7-trienoate + H+  (cytosol)
   Genes: oli:FKG96_18500 or fam:OYT1_ch0909

Genes: vei:Veis_0353, aber:BSR55_08045, lagg:B0E33_10030, aber:BSR55_11775, amc:MADE_1001325, aber:BSR55_01215, oli:FKG96_18500, fam:OYT1_ch0909

Subsystem: Styrene degradation